Naphthalene degradation - Symbiopectobacterium purcellii
KEGG pathway sym00626
Organism: Symbiopectobacterium purcellii (Prokaryotes > Bacteria > Enterobacteria > Symbiopectobacterium)
Projected from a reference pathway through KEGG orthologs, so not all of it need apply to this organism.
Class: Metabolism > Xenobiotics biodegradation and metabolism

Reactions:
  1-Hydroxymethylnaphthalene => 1-Naphthaldehyde. 1-Hydroxymethylnaphthalene + NAD+ <=> 1-Naphthaldehyde + NADH + H+ (R06917, EC 1.1.1.1). Catalysed by alcohol dehydrogenase: K6K13_01760.
  (2-Naphthyl)methanol => 2-Naphthaldehyde. (2-Naphthyl)methanol + NAD+ <=> 2-Naphthaldehyde + NADH + H+ (R06927, EC 1.1.1.1). Catalysed by alcohol dehydrogenase: K6K13_01760.
